MapMan bin: Phytohormone action > brassinosteroid > perception and signal transduction > protein phosphatase (BSU/BSL)
Species: Physcomitrium patens
Database: MapMan bin assignment (PLAZA 5.0)
Identifier: 11.3.2.2
Parent bin: Phytohormone action > brassinosteroid > perception and signal transduction

Genes assigned to this bin (6):
LOC112287603 Pp3c1_18520 LOC112283566 LOC112293331 LOC112282668 LOC112287721
